Terpenoid backbone biosynthesis - Thermobaculum terrenum
KEGG pathway ttr00900
Organism: Thermobaculum terrenum (Prokaryotes > Bacteria > Chloroflexota > Thermobaculum)
Genes are placed on KEGG's reference pathway by orthology. The organism may not use every step.
Class: Metabolism > Metabolism of terpenoids and polyketides

[C5 isoprenoid biosynthesis, non-mevalonate pathway (module M00096, complete in this genome)]
Step 1: D-Glyceraldehyde 3-phosphate + Pyruvate <=> 1-Deoxy-D-xylulose 5-phosphate. Pyruvate + D-Glyceraldehyde 3-phosphate <=> 1-Deoxy-D-xylulose 5-phosphate + CO2 (R05636, EC 2.2.1.7). Catalysed by 1-deoxy-D-xylulose-5-phosphate synthase: Tter_1852.
Step 2: 1-Deoxy-D-xylulose 5-phosphate => 2-C-Methyl-D-erythritol 4-phosphate. 2-C-Methyl-D-erythritol 4-phosphate + NADP+ <=> 1-Deoxy-D-xylulose 5-phosphate + NADPH + H+ (R05688, EC 1.1.1.267). Catalysed by 1-deoxy-D-xylulose-5-phosphate reductoisomerase: Tter_1704.
Step 3: 2-C-Methyl-D-erythritol 4-phosphate => 4-(Cytidine 5'-diphospho)-2-C-methyl-D-erythritol. 2-C-Methyl-D-erythritol 4-phosphate + CTP <=> 4-(Cytidine 5'-diphospho)-2-C-methyl-D-erythritol + Diphosphate (R05633, EC 2.7.7.60). Catalysed by 2-C-methyl-D-erythritol 4-phosphate cytidylyltransferase: Tter_1560.
Step 4: 4-(Cytidine 5'-diphospho)-2-C-methyl-D-erythritol => 2-Phospho-4-(cytidine 5'-diphospho)-2-C-methyl-D-erythritol. 4-(Cytidine 5'-diphospho)-2-C-methyl-D-erythritol + ATP <=> 2-Phospho-4-(cytidine 5'-diphospho)-2-C-methyl-D-erythritol + ADP (R05634, EC 2.7.1.148). Catalysed by 4-diphosphocytidyl-2-C-methyl-D-erythritol kinase: Tter_1868.
Step 5: 2-Phospho-4-(cytidine 5'-diphospho)-2-C-methyl-D-erythritol => 2-C-Methyl-D-erythritol 2,4-cyclodiphosphate. 2-Phospho-4-(cytidine 5'-diphospho)-2-C-methyl-D-erythritol <=> 2-C-Methyl-D-erythritol 2,4-cyclodiphosphate + CMP (R05637, EC 4.6.1.12). Catalysed by 2-C-methyl-D-erythritol 2,4-cyclodiphosphate synthase: Tter_1559.
Step 6: 2-C-Methyl-D-erythritol 2,4-cyclodiphosphate => 1-Hydroxy-2-methyl-2-butenyl 4-diphosphate. 2-C-Methyl-D-erythritol 2,4-cyclodiphosphate + 2 Reduced ferredoxin <=> 1-Hydroxy-2-methyl-2-butenyl 4-diphosphate + H2O + 2 Oxidized ferredoxin (R08689, EC 1.17.7.1). Catalysed by (E)-4-hydroxy-3-methylbut-2-enyl-diphosphate synthase: Tter_0027. Alternatively: 1-Hydroxy-2-methyl-2-butenyl 4-diphosphate + H2O + Oxidized flavodoxin <=> 2-C-Methyl-D-erythritol 2,4-cyclodiphosphate + Reduced flavodoxin (R10859, EC 1.17.7.3). Catalysed by (E)-4-hydroxy-3-methylbut-2-enyl-diphosphate synthase: Tter_0027.
Step 7: 1-Hydroxy-2-methyl-2-butenyl 4-diphosphate => Isopentenyl diphosphate. 1-Hydroxy-2-methyl-2-butenyl 4-diphosphate + 2 Reduced ferredoxin + 2 H+ <=> Isopentenyl diphosphate + 2 Oxidized ferredoxin + H2O (R05884, EC 1.17.7.4). Catalysed by 4-hydroxy-3-methylbut-2-en-1-yl diphosphate reductase: Tter_0639.
Step 8: Isopentenyl diphosphate <=> Dimethylallyl diphosphate (R01123, EC 5.3.3.2). Catalysed by isopentenyl-diphosphate Delta-isomerase: Tter_2044.

[C10-C20 isoprenoid biosynthesis, bacteria (module M00364, complete in this genome)]
Step 1: Dimethylallyl diphosphate + Isopentenyl diphosphate => Geranyl diphosphate. Dimethylallyl diphosphate + Isopentenyl diphosphate <=> Diphosphate + Geranyl diphosphate (R01658, EC 2.5.1.1). Catalysed by geranylgeranyl diphosphate synthase, type I: Tter_1465.
Step 2: Geranyl diphosphate + Isopentenyl diphosphate => trans,trans-Farnesyl diphosphate. Geranyl diphosphate + Isopentenyl diphosphate <=> Diphosphate + trans,trans-Farnesyl diphosphate (R02003, EC 2.5.1.10). Catalysed by geranylgeranyl diphosphate synthase, type I: Tter_1465.
Step 3: trans,trans-Farnesyl diphosphate + Isopentenyl diphosphate => Geranylgeranyl diphosphate. trans,trans-Farnesyl diphosphate + Isopentenyl diphosphate <=> Diphosphate + Geranylgeranyl diphosphate (R02061, EC 2.5.1.29). Catalysed by geranylgeranyl diphosphate synthase, type I: Tter_1465.

[Further reactions]
  Acetyl-CoA <=> Acetoacetyl-CoA. 2 Acetyl-CoA <=> CoA + Acetoacetyl-CoA (R00238, EC 2.3.1.9). Catalysed by acetyl-CoA C-acetyltransferase: Tter_0363.
  (R)-Mevalonate => (R)-5-Phosphomevalonate. ATP + (R)-Mevalonate <=> ADP + (R)-5-Phosphomevalonate (R02245, EC 2.7.1.36). Catalysed by mevalonate kinase: Tter_2002.
  1-Hydroxy-2-methyl-2-butenyl 4-diphosphate => Dimethylallyl diphosphate. Dimethylallyl diphosphate + 2 Oxidized ferredoxin + H2O <=> 1-Hydroxy-2-methyl-2-butenyl 4-diphosphate + 2 Reduced ferredoxin + 2 H+ (R08210, EC 1.17.7.4). Catalysed by 4-hydroxy-3-methylbut-2-en-1-yl diphosphate reductase: Tter_0639.
  trans,trans-Farnesyl diphosphate => di-trans,poly-cis-Undecaprenyl diphosphate. trans,trans-Farnesyl diphosphate + 8 Isopentenyl diphosphate <=> di-trans,poly-cis-Undecaprenyl diphosphate + 8 Diphosphate (R06447, EC 2.5.1.31). Catalysed by undecaprenyl diphosphate synthase: Tter_1516.
  trans,trans-Farnesyl diphosphate => all-trans-Octaprenyl diphosphate. trans,trans-Farnesyl diphosphate + 5 Isopentenyl diphosphate <=> all-trans-Octaprenyl diphosphate + 5 Diphosphate (R09248, EC 2.5.1.90). Catalysed by octaprenyl-diphosphate synthase: Tter_1365.

[Modules complete in this genome]
  C10-C20 isoprenoid biosynthesis, bacteria (M00364)
  C10-C20 isoprenoid biosynthesis, archaea (M00365)
  C5 isoprenoid biosynthesis, non-mevalonate pathway (M00096)
